# Endocrine and other factor-regulated calcium reabsorption - Theropithecus gelada (gelada)
KEGG pathway tge04961
Organism: Theropithecus gelada (gelada) (Eukaryotes > Animals > Mammals > Primates)
Derived from the reference map by orthology, which does not show that the pathway is active here.
Class: Organismal Systems > Excretory system

Interactions and regulation (reference wiring, genes placed by orthology):
* Key: -> activation, -| inhibition, => induced expression, =| repressed expression, --- binding, -+- dissociation, ..> indirect effect, -/- lost interaction, ... state change.
* PTH -> PTH1R
* PTH1R -> GNAS/112632630 [GNAS]
* GNAS/112632630 [GNAS] -> ADCY6/ADCY9
* ADCY6/ADCY9 -> 3',5'-Cyclic AMP
* 3',5'-Cyclic AMP -> PRKACG/PRKACA/PRKACB
* PRKACG/PRKACA/PRKACB -> TRPV5 (phosphorylation)
* Calcitriol --- VDR
* VDR => TRPV5; CALB1; SLC8A1/SLC8A2/SLC8A3
* Estradiol-17beta --- ESR1
* ESR1 => TRPV5; CALB1; ATP2B3 group (ATP2B3, ATP2B2, ATP2B4, ATP2B1); SLC8A1/SLC8A2/SLC8A3
* RAB11A --- TRPV5
* TRPV5 --- RAB11A
* KL -> ATP1A3 group (ATP1A3, ATP1A2, ATP1A4, ATP1A1, ATP1B1, ATP1B2, ATP1B4, ATP1B3, FXYD2)
* ATP1A3 group -> SLC8A1/SLC8A2/SLC8A3 (indirect effect)
* KLK1/KLK2 -> BDKRB2
* BDKRB2 -> GNAQ
* GNAQ -> PLCB3 group (PLCB3, PLCB2, PLCB1, PLCB4)
* PLCB3 group -> Diacylglycerol
* Diacylglycerol -> PRKCA/PRKCB/PRKCG
* PRKCA/PRKCB/PRKCG -> TRPV5 (phosphorylation)
* KL -> TRPV5
* Calcium cation --- CALB1
* Calcium cation -+- CALB1

Genes:
* KLK1 (112612653): kallikrein-1 isoform X1 [K01325; EC 3.4.21.35]
* KLK2 (112613504): LOW QUALITY PROTEIN: kallikrein-2 [K01325; EC 3.4.21.35]
* DNM1 (112607637): dynamin-1 isoform X1 [K01528; EC 3.6.5.5]
* DNM3 (112633351): dynamin-3 isoform X1 [K01528; EC 3.6.5.5]
* FXYD2 (112605722): sodium/potassium-transporting ATPase subunit gamma (FXYD domain-containing ion transport regulator 2) [K01538]
* ATP1A3 (112612104): sodium/potassium-transporting ATPase subunit alpha-3 isoform X1 [K01539; EC 7.2.2.13]
* ATP1A2 (112619193): sodium/potassium-transporting ATPase subunit alpha-2 isoform X1 [K01539; EC 7.2.2.13]
* ATP1A4 (112619203): sodium/potassium-transporting ATPase subunit alpha-4 [K01539; EC 7.2.2.13]
* ATP1A1 (112623023): sodium/potassium-transporting ATPase subunit alpha-1 isoform X1 [K01539; EC 7.2.2.13]
* ATP1B1 (112610087): sodium/potassium-transporting ATPase subunit beta-1 isoform X1 [K01540]
* ATP1B2 (112610200): sodium/potassium-transporting ATPase subunit beta-2 isoform X1 [K01540]
* ATP1B4 (112615984): protein ATP1B4 isoform X1 [K01540]
* ATP1B3 (112619552): sodium/potassium-transporting ATPase subunit beta-3 [K01540]
* PRKCA (112609643): protein kinase C alpha type [K02677; EC 2.7.11.13]
* BDKRB2 (112629415): B2 bradykinin receptor isoform X1 [K03916]
* PRKACG (112608183): cAMP-dependent protein kinase catalytic subunit gamma [K04345; EC 2.7.11.11]
* PRKACA (112612552): cAMP-dependent protein kinase catalytic subunit alpha isoform X1 [K04345; EC 2.7.11.11]
* PRKACB (112618864): cAMP-dependent protein kinase catalytic subunit beta isoform X1 [K04345; EC 2.7.11.11]
* PTH1R (112618747): parathyroid hormone receptor 1 [K04585]
* GNAS (112632629): guanine nucleotide-binding protein G(s) subunit alpha isoforms XLas isoform X1 [K04632]
* 112632630: guanine nucleotide-binding protein G(s) subunit alpha [K04632]
* GNAQ (112607858): guanine nucleotide-binding protein G(q) subunit alpha [K04634]
* CLTA (112607811): clathrin light chain A isoform X1 [K04644]
* CLTB (112626850): clathrin light chain B isoform X1 [K04645]
* CLTC (112610053): clathrin heavy chain 1 isoform X1 [K04646]
* CLTCL1 (112632927): clathrin heavy chain 2 [K04646]
* TRPV5 (112621347): transient receptor potential cation channel subfamily V member 5 [K04974]
* PTH (112606512): parathyroid hormone isoform X1 [K05261]
* SLC8A1 (112604879): sodium/calcium exchanger 1 isoform X1 [K05849]
* SLC8A2 (112612765): sodium/calcium exchanger 2 isoform X1 [K05849]
* SLC8A3 (112628706): sodium/calcium exchanger 3 isoform X1 [K05849]
* ATP2B3 (112615070): plasma membrane calcium-transporting ATPase 3 isoform X1 [K05850; EC 7.2.2.10]
* ATP2B2 (112619234): plasma membrane calcium-transporting ATPase 2 isoform X1 [K05850; EC 7.2.2.10]
* ATP2B4 (112621199): plasma membrane calcium-transporting ATPase 4 isoform X1 [K05850; EC 7.2.2.10]
* ATP2B1 (112634345): plasma membrane calcium-transporting ATPase 1 [K05850; EC 7.2.2.10]
* PLCB3 (112607332): 1-phosphatidylinositol 4,5-bisphosphate phosphodiesterase beta-3 isoform X1 [K05858; EC 3.1.4.11]
* PLCB2 (112627584): 1-phosphatidylinositol 4,5-bisphosphate phosphodiesterase beta-2 isoform X1 [K05858; EC 3.1.4.11]
* PLCB1 (112633067): 1-phosphatidylinositol 4,5-bisphosphate phosphodiesterase beta-1 isoform X1 [K05858; EC 3.1.4.11]
* PLCB4 (112633206): 1-phosphatidylinositol 4,5-bisphosphate phosphodiesterase beta-4 isoform X1 [K05858; EC 3.1.4.11]
* RAB11A (112627360): ras-related protein Rab-11A isoform X1 [K07904]
* ADCY6 (112635149): adenylate cyclase type 6 [K08046; EC 4.6.1.1]
* ADCY9 (112614524): adenylate cyclase type 9 [K08049; EC 4.6.1.1]
* VDR (112635044): vitamin D3 receptor isoform X1 [K08539]
* ESR1 (112623840): estrogen receptor isoform X1 [K08550]
* AP2A2 (112606048): AP-2 complex subunit alpha-2 isoform X1 [K11824]
* AP2A1 (112612272): AP-2 complex subunit alpha-1 isoform X1 [K11824]
* AP2B1 (112609543): AP-2 complex subunit beta isoform X1 [K11825]
* AP2M1 (112618283): AP-2 complex subunit mu isoform X1 [K11826]
* AP2S1 (112612166): AP-2 complex subunit sigma isoform X1 [K11827]
* KL (112610884): klotho [K14756; EC 3.2.1.31]
* CALB1 (112630592): calbindin [K14757]
* PRKCB (112614190): protein kinase C beta type isoform X1 [K19662; EC 2.7.11.13]
* PRKCG (112613317): protein kinase C gamma type [K19663; EC 2.7.11.13]
* DNM2 (112612043): dynamin-2 isoform X1 [K23484; EC 3.6.5.5]
